# Solute transport > carrier-mediated transport > MOP superfamily > lipid-linked oligosaccharide transporter (RFT)

Organism: Setaria italica
Source: MapMan bin assignment (PLAZA 5.0)

Genes assigned to this bin (2):
- Seita.6G092700
- Seita.2G316900

Identifier: 24.2.4.2
Parent bin: Solute transport > carrier-mediated transport > MOP superfamily
